Protein export - Pseudonocardia broussonetiae
KEGG pathway pbro03060
Organism: Pseudonocardia broussonetiae (Prokaryotes > Bacteria > Actinomycetota > Pseudonocardia)
Projected from a reference pathway through KEGG orthologs, so not all of it need apply to this organism.
Class: Genetic Information Processing > Folding, sorting and degradation

[Genes]
- secY (HOP40_12245): preprotein translocase subunit SecY [K03076]
- secE (HOP40_11945): preprotein translocase subunit SecE [K03073]
- secG (HOP40_24165): preprotein translocase subunit SecG [K03075]
- secD (HOP40_23670): protein translocase subunit SecD [K03072]
- secF (HOP40_23675): protein translocase subunit SecF [K03074]
- yajC (HOP40_23665): preprotein translocase subunit YajC [K03210]
- yidC (HOP40_07970): membrane protein insertase YidC [K03217]
- yidC (HOP40_17180): membrane protein insertase YidC [K03217]
- secA (HOP40_13725): preprotein translocase subunit SecA [K03070; EC 7.4.2.8]
- ffh (HOP40_34200): signal recognition particle protein [K03106; EC 3.6.5.4]
- ffs (HOP40_06260): signal recognition particle sRNA small type [K01983]
- ftsY (HOP40_34235): signal recognition particle-docking protein FtsY [K03110]
- HOP40_30545: ArsA family ATPase [K01551; EC 7.3.2.7, 7.3.-.-]
- tatA (HOP40_01235): Sec-independent protein translocase subunit TatA [K03116]
- tatA (HOP40_25020): Sec-independent protein translocase subunit TatA [K03116]
- tatB (HOP40_03090): Sec-independent protein translocase subunit TatB [K03117]
- tatC (HOP40_25025): twin-arginine translocase subunit TatC [K03118]
- lepB (HOP40_34140): signal peptidase I [K03100; EC 3.4.21.89]
- HOP40_20030: signal peptidase II [K03101; EC 3.4.23.36]
- HOP40_20110: hypothetical protein [K03101; EC 3.4.23.36]
- HOP40_20360: signal peptidase II [K03101; EC 3.4.23.36]
- HOP40_30290: signal peptidase II [K03101; EC 3.4.23.36]
- HOP40_11465: signal peptidase I [K13280; EC 3.4.21.89]
- HOP40_11525: signal peptidase I [K13280; EC 3.4.21.89]
